Purine metabolism - Liquorilactobacillus nagelii
KEGG pathway lng00230
Organism: Liquorilactobacillus nagelii (Prokaryotes > Bacteria > Bacilli > Liquorilactobacillus)
Genes are placed on KEGG's reference pathway by orthology. The organism may not use every step.
Class: Metabolism > Nucleotide metabolism

[De novo purine biosynthesis, PRPP + glutamine => IMP (module M00048, complete in this genome)]
1) 5-Phospho-alpha-D-ribose 1-diphosphate + L-Glutamine => 5-Phosphoribosylamine. 5-Phosphoribosylamine + Diphosphate + L-Glutamate <=> L-Glutamine + 5-Phospho-alpha-D-ribose 1-diphosphate + H2O (R01072, EC 2.4.2.14). Catalysed by amidophosphoribosyltransferase: BSQ50_07660.
2) 5-Phosphoribosylamine => 5'-Phosphoribosylglycinamide. ATP + 5-Phosphoribosylamine + Glycine <=> ADP + Orthophosphate + 5'-Phosphoribosylglycinamide (R04144, EC 6.3.4.13). Catalysed by phosphoribosylamine---glycine ligase: BSQ50_07640.
3) 5'-Phosphoribosylglycinamide => 5'-Phosphoribosyl-N-formylglycinamide. 10-Formyltetrahydrofolate + 5'-Phosphoribosylglycinamide <=> Tetrahydrofolate + 5'-Phosphoribosyl-N-formylglycinamide (R04325, EC 2.1.2.2). Catalysed by phosphoribosylglycinamide formyltransferase 1: BSQ50_07650.
4) 5'-Phosphoribosyl-N-formylglycinamide => 2-(Formamido)-N1-(5'-phosphoribosyl)acetamidine. ATP + 5'-Phosphoribosyl-N-formylglycinamide + L-Glutamine + H2O <=> ADP + Orthophosphate + 2-(Formamido)-N1-(5'-phosphoribosyl)acetamidine + L-Glutamate (R04463, EC 6.3.5.3). Catalysed by phosphoribosylformylglycinamidine synthase subunit PurS: BSQ50_07675; phosphoribosylformylglycinamidine synthase subunit PurQ / glutaminase: BSQ50_07670; phosphoribosylformylglycinamidine synthase subunit PurL: BSQ50_07665.
5) 2-(Formamido)-N1-(5'-phosphoribosyl)acetamidine => Aminoimidazole ribotide. ATP + 2-(Formamido)-N1-(5'-phosphoribosyl)acetamidine <=> ADP + Orthophosphate + Aminoimidazole ribotide (R04208, EC 6.3.3.1). Catalysed by phosphoribosylformylglycinamidine cyclo-ligase: BSQ50_07655.
6) Aminoimidazole ribotide => 5-Carboxyamino-1-(5-phospho-D-ribosyl)imidazole. ATP + Aminoimidazole ribotide + HCO3- <=> ADP + Orthophosphate + 5-Carboxyamino-1-(5-phospho-D-ribosyl)imidazole (R07404, EC 6.3.4.18). Catalysed by 5-(carboxyamino)imidazole ribonucleotide synthase: BSQ50_01530, BSQ50_07690.
7) 5-Carboxyamino-1-(5-phospho-D-ribosyl)imidazole <=> 1-(5-Phospho-D-ribosyl)-5-amino-4-imidazolecarboxylate (R07405, EC 5.4.99.18). Catalysed by 5-(carboxyamino)imidazole ribonucleotide mutase: BSQ50_07695.
8) 1-(5-Phospho-D-ribosyl)-5-amino-4-imidazolecarboxylate <=> 1-(5'-Phosphoribosyl)-5-amino-4-(N-succinocarboxamide)-imidazole. ATP + 1-(5-Phospho-D-ribosyl)-5-amino-4-imidazolecarboxylate + L-Aspartate <=> ADP + Orthophosphate + 1-(5'-Phosphoribosyl)-5-amino-4-(N-succinocarboxamide)-imidazole (R04591, EC 6.3.2.6). Catalysed by phosphoribosylaminoimidazole-succinocarboxamide synthase: BSQ50_07680.
9) 1-(5'-Phosphoribosyl)-5-amino-4-(N-succinocarboxamide)-imidazole <=> 1-(5'-Phosphoribosyl)-5-amino-4-imidazolecarboxamide. 1-(5'-Phosphoribosyl)-5-amino-4-(N-succinocarboxamide)-imidazole <=> Fumarate + 1-(5'-Phosphoribosyl)-5-amino-4-imidazolecarboxamide (R04559, EC 4.3.2.2). Catalysed by adenylosuccinate lyase: BSQ50_07685.
10) 1-(5'-Phosphoribosyl)-5-amino-4-imidazolecarboxamide => 1-(5'-Phosphoribosyl)-5-formamido-4-imidazolecarboxamide. 10-Formyltetrahydrofolate + 1-(5'-Phosphoribosyl)-5-amino-4-imidazolecarboxamide <=> Tetrahydrofolate + 1-(5'-Phosphoribosyl)-5-formamido-4-imidazolecarboxamide (R04560, EC 2.1.2.3). Catalysed by phosphoribosylaminoimidazolecarboxamide formyltransferase / IMP cyclohydrolase: BSQ50_07645.
11) 1-(5'-Phosphoribosyl)-5-formamido-4-imidazolecarboxamide <=> IMP. IMP + H2O <=> 1-(5'-Phosphoribosyl)-5-formamido-4-imidazolecarboxamide (R01127, EC 3.5.4.10). Catalysed by phosphoribosylaminoimidazolecarboxamide formyltransferase / IMP cyclohydrolase: BSQ50_07645.

[Guanine ribonucleotide biosynthesis, IMP => GDP,GTP (module M00050, complete in this genome)]
1) IMP => Xanthosine 5'-phosphate. IMP + NAD+ + H2O <=> Xanthosine 5'-phosphate + NADH + H+ (R01130, EC 1.1.1.205). Catalysed by IMP dehydrogenase: BSQ50_10775.
2) Xanthosine 5'-phosphate => GMP. ATP + Xanthosine 5'-phosphate + Ammonia <=> AMP + Diphosphate + GMP (R01230, EC 6.3.5.2). Catalysed by GMP synthase (glutamine-hydrolysing): BSQ50_00895. Alternatively: ATP + Xanthosine 5'-phosphate + L-Glutamine + H2O <=> AMP + Diphosphate + GMP + L-Glutamate (R01231, EC 6.3.5.2). Catalysed by GMP synthase (glutamine-hydrolysing): BSQ50_00895.
3) GMP <=> GDP. ATP + GMP <=> ADP + GDP (R00332, EC 2.7.4.8). Catalysed by guanylate kinase: BSQ50_00815, BSQ50_07290.
4) GDP <=> GTP. ATP + GDP <=> ADP + GTP (R00330, EC 2.7.4.6). Catalysed by nucleoside-diphosphate kinase: BSQ50_05920.

[Adenine ribonucleotide biosynthesis, IMP => ADP,ATP (module M00049, complete in this genome)]
1) IMP => N6-(1,2-Dicarboxyethyl)-AMP. GTP + IMP + L-Aspartate <=> GDP + Orthophosphate + N6-(1,2-Dicarboxyethyl)-AMP (R01135, EC 6.3.4.4). Catalysed by adenylosuccinate synthase: BSQ50_00060.
2) N6-(1,2-Dicarboxyethyl)-AMP => AMP. N6-(1,2-Dicarboxyethyl)-AMP <=> Fumarate + AMP (R01083, EC 4.3.2.2). Catalysed by adenylosuccinate lyase: BSQ50_07685.
3) AMP <=> ADP. ATP + AMP <=> 2 ADP (R00127, EC 2.7.4.3). Catalysed by adenylate kinase: BSQ50_01375.
4) ADP <=> ATP. ATP + NDP <=> ADP + Nucleoside triphosphate (R00331, EC 2.7.4.6). Catalysed by nucleoside-diphosphate kinase: BSQ50_05920.

[Deoxyribonucleotide biosynthesis, ADP/GDP/CDP/UDP => dATP/dGTP/dCTP/dUTP (module M00053, complete in this genome)]
1) ADP => dADP. dADP + Thioredoxin disulfide + H2O <=> Thioredoxin + ADP (R02017, EC 1.17.4.1). Catalysed by ribonucleoside-diphosphate reductase alpha chain: BSQ50_02215; ribonucleoside-diphosphate reductase beta chain: BSQ50_02210.
2) dADP <=> dATP. ATP + dADP <=> ADP + dATP (R01137, EC 2.7.4.6). Catalysed by nucleoside-diphosphate kinase: BSQ50_05920.
3) New starting compound: GDP => dGDP. dGDP + Thioredoxin disulfide + H2O <=> GDP + Thioredoxin (R02019, EC 1.17.4.1). Catalysed by ribonucleoside-diphosphate reductase alpha chain: BSQ50_02215; ribonucleoside-diphosphate reductase beta chain: BSQ50_02210.
4) dGDP <=> dGTP. ATP + dGDP <=> ADP + dGTP (R01857, EC 2.7.4.6). Catalysed by nucleoside-diphosphate kinase: BSQ50_05920.
5) New starting compound: CDP => dCDP. dCDP + Thioredoxin disulfide + H2O <=> Thioredoxin + CDP (R02024, EC 1.17.4.1). Catalysed by ribonucleoside-diphosphate reductase alpha chain: BSQ50_02215; ribonucleoside-diphosphate reductase beta chain: BSQ50_02210.
6) dCDP => dCTP. ATP + dCDP <=> ADP + dCTP (R02326, EC 2.7.4.6). Catalysed by nucleoside-diphosphate kinase: BSQ50_05920.
7) New starting compound: UDP => dUDP. dUDP + Thioredoxin disulfide + H2O <=> Thioredoxin + UDP (R02018, EC 1.17.4.1). Catalysed by ribonucleoside-diphosphate reductase alpha chain: BSQ50_02215; ribonucleoside-diphosphate reductase beta chain: BSQ50_02210.
8) dUDP => dUTP. ATP + dUDP <=> ADP + dUTP (R02331, EC 2.7.4.6). Catalysed by nucleoside-diphosphate kinase: BSQ50_05920.

[Further reactions]
D-Ribose 5-phosphate => 5-Phospho-alpha-D-ribose 1-diphosphate. ATP + D-Ribose 5-phosphate <=> AMP + 5-Phospho-alpha-D-ribose 1-diphosphate (R01049, EC 2.7.6.1). Catalysed by ribose-phosphate pyrophosphokinase: BSQ50_00725, BSQ50_01800.
1-(5'-Phosphoribosyl)-5-amino-4-imidazolecarboxamide <=> 5-Amino-4-imidazolecarboxyamide. 1-(5'-Phosphoribosyl)-5-amino-4-imidazolecarboxamide + Diphosphate <=> 5-Amino-4-imidazolecarboxyamide + 5-Phospho-alpha-D-ribose 1-diphosphate (R04378, EC 2.4.2.7). Catalysed by adenine phosphoribosyltransferase: BSQ50_07360.
Adenine => Hypoxanthine. Adenine + H2O <=> Hypoxanthine + Ammonia (R01244, EC 3.5.4.2). Catalysed by adenine deaminase: BSQ50_04955, BSQ50_08790.
Hypoxanthine => IMP. IMP + Diphosphate <=> Hypoxanthine + 5-Phospho-alpha-D-ribose 1-diphosphate (R01132, EC 2.4.2.8). Catalysed by hypoxanthine phosphoribosyltransferase: BSQ50_01995.
dAMP <=> dADP. ATP + dAMP <=> ADP + dADP (R01547, EC 2.7.4.3). Catalysed by adenylate kinase: BSQ50_01375.
AMP <=> Adenine. AMP + Diphosphate <=> Adenine + 5-Phospho-alpha-D-ribose 1-diphosphate (R00190, EC 2.4.2.7). Catalysed by adenine phosphoribosyltransferase: BSQ50_07360.
Xanthine => Xanthosine 5'-phosphate. Xanthosine 5'-phosphate + Diphosphate <=> Xanthine + 5-Phospho-alpha-D-ribose 1-diphosphate (R02142, EC 2.4.2.22, 2.4.2.8). Catalysed by hypoxanthine phosphoribosyltransferase: BSQ50_01995; xanthine phosphoribosyltransferase: BSQ50_01520.
Carbamoyl phosphate => HCO3- + Ammonia. ATP + Ammonia + HCO3- <=> ADP + Carbamoyl phosphate + H2O (R00150, EC 2.7.2.2). Catalysed by carbamate kinase: BSQ50_08690, BSQ50_10255.
P1,P4-Bis(5'-adenosyl)tetraphosphate => ADP. P1,P4-Bis(5'-adenosyl)tetraphosphate + H2O <=> 2 ADP (R00125, EC 3.6.1.41). Catalysed by bis(5'-nucleosyl)-tetraphosphatase (symmetrical): BSQ50_07445.
ATP => dATP. ATP + Formate <=> dATP + CO2 + H2O (R11634, EC 1.1.98.6). Catalysed by ribonucleoside-triphosphate reductase (formate): BSQ50_02710.
GMP => IMP. IMP + Ammonia + NADP+ <=> GMP + NADPH + H+ (R01134, EC 1.7.1.7). Catalysed by GMP reductase: BSQ50_02820.
Guanine => GMP. GMP + Diphosphate <=> Guanine + 5-Phospho-alpha-D-ribose 1-diphosphate (R01229, EC 2.4.2.22, 2.4.2.8). Catalysed by hypoxanthine phosphoribosyltransferase: BSQ50_01995; xanthine phosphoribosyltransferase: BSQ50_01520.
dGTP => dGMP. dGTP + H2O <=> dGMP + Diphosphate (R01855, EC 3.6.1.-). Catalysed by XTP/dITP diphosphohydrolase: BSQ50_03055.
dGMP <=> dGDP. ATP + dGMP <=> ADP + dGDP (R02090, EC 2.7.4.8). Catalysed by guanylate kinase: BSQ50_00815, BSQ50_07290.
N6-Succino-2-amino-2'-deoxyadenylate => dZMP. N6-Succino-2-amino-2'-deoxyadenylate <=> dZMP + Fumarate (R12851, EC 4.3.2.2). Catalysed by adenylosuccinate lyase: BSQ50_07685.
dZMP => dZDP. dZMP + ATP <=> dZDP + ADP (R12852, EC 2.7.4.8). Catalysed by guanylate kinase: BSQ50_00815, BSQ50_07290.
dZDP => dZTP. dZDP + ATP <=> dZTP + ADP (R12853, EC 2.7.4.6). Catalysed by nucleoside-diphosphate kinase: BSQ50_05920.
GTP => Guanosine 3'-diphosphate 5'-triphosphate. ATP + GTP <=> AMP + Guanosine 3'-diphosphate 5'-triphosphate (R00429, EC 2.7.6.5). Catalysed by GTP diphosphokinase / guanosine-3',5'-bis(diphosphate) 3'-diphosphatase: BSQ50_06500.
Guanosine 3'-diphosphate 5'-triphosphate <=> Guanosine 3',5'-bis(diphosphate). Guanosine 3'-diphosphate 5'-triphosphate + H2O <=> Guanosine 3',5'-bis(diphosphate) + Orthophosphate (R03409, EC 3.6.1.11, 3.6.1.40). Catalysed by exopolyphosphatase / guanosine-5'-triphosphate,3'-diphosphate pyrophosphatase: BSQ50_03965, BSQ50_03975, BSQ50_11240.
Guanosine 3',5'-bis(diphosphate) <=> GDP. Guanosine 3',5'-bis(diphosphate) + H2O <=> GDP + Diphosphate (R00336, EC 3.1.7.2). Catalysed by GTP diphosphokinase / guanosine-3',5'-bis(diphosphate) 3'-diphosphatase: BSQ50_06500.
GTP => dGTP. GTP + Formate <=> dGTP + CO2 + H2O (R11633, EC 1.1.98.6). Catalysed by ribonucleoside-triphosphate reductase (formate): BSQ50_02710.
IDP <=> ITP. ATP + IDP <=> ADP + ITP (R00722, EC 2.7.4.6). Catalysed by nucleoside-diphosphate kinase: BSQ50_05920.
ITP => IMP. ITP + H2O <=> IMP + Diphosphate (R00720, EC 3.6.1.66). Catalysed by XTP/dITP diphosphohydrolase: BSQ50_03055.
ADP-ribose => D-Ribose 5-phosphate. ADP-ribose + H2O <=> AMP + D-Ribose 5-phosphate (R01054, EC 3.6.1.13, 3.6.1.-). Catalysed by ADP-ribose diphosphatase: BSQ50_07040.
alpha-D-Ribose 1-phosphate <=> D-Ribose 5-phosphate (R01057, EC 5.4.2.2). Catalysed by phosphoglucomutase: BSQ50_02555.
XTP => Xanthosine 5'-phosphate. XTP + H2O <=> Xanthosine 5'-phosphate + Diphosphate (R02720, EC 3.6.1.66). Catalysed by XTP/dITP diphosphohydrolase: BSQ50_03055.
dIDP <=> dITP. ATP + dIDP <=> ADP + dITP (R03530, EC 2.7.4.6). Catalysed by nucleoside-diphosphate kinase: BSQ50_05920.
dITP => 2'-Deoxyinosine 5'-phosphate. dITP + H2O <=> 2'-Deoxyinosine 5'-phosphate + Diphosphate (R03531, EC 3.6.1.66). Catalysed by XTP/dITP diphosphohydrolase: BSQ50_03055.
2',3'-Cyclic AMP => 3'-AMP. 2',3'-Cyclic AMP + H2O <=> 3'-AMP (R03537, EC 3.1.4.16). Catalysed by 2',3'-cyclic-nucleotide 2'-phosphodiesterase: BSQ50_02885.
2',3'-Cyclic GMP => Guanosine 3'-phosphate. 2',3'-Cyclic GMP + H2O <=> Guanosine 3'-phosphate (R05135, EC 3.1.4.16). Catalysed by 2',3'-cyclic-nucleotide 2'-phosphodiesterase: BSQ50_02885.

[Modules complete in this genome]
De novo purine biosynthesis, PRPP + glutamine => IMP (M00048)
Adenine ribonucleotide biosynthesis, IMP => ADP,ATP (M00049)
Guanine ribonucleotide biosynthesis, IMP => GDP,GTP (M00050)
Deoxyribonucleotide biosynthesis, ADP/GDP/CDP/UDP => dATP/dGTP/dCTP/dUTP (M00053)
PRPP biosynthesis, ribose-5P => PRPP (M00005)
